Gut microbiome atlas model msp_0510: Benzoate degradation
Organism: [Clostridium] glycyrrhizinilyticum (metagenomic species pangenome msp_0510)
4 reactions.
The model file names no subsystems; reactions are grouped by the subsystem or pathway that their identifiers have in BiGG, VMH, KEGG or MetaCyc, so a group may be only a fragment of its pathway.

1. 4-Hydroxy-4-carboxymethyl-2-oxoglutarate pyruvate-lyase, EC 4.1.3.17
   4-Carboxy-4-hydroxy-2-oxoadipate => Pyruvate + Oxaloacetate  (cytosol)

2. 4-Hydroxy-4-methyl-2-oxoglutarate pyruvate-lyase, EC 4.1.3.17
   2 Pyruvate => Parapyruvate  (cytosol)

3. 4-Carboxymuconolactone carboxy-lyase, EC 4.1.1.44
   H+ + 4-Carboxymuconolactone <=> CO2 + 3-oxoadipate-enol-lactone  (cytosol)

4. 4-Carboxymethylbut-3-en-4-olide enol-lactonohydrolase, EC 3.1.1.24
   H2O + 3-oxoadipate-enol-lactone => H+ + 3-Oxoadipate  (cytosol)